Cell cycle organisation > DNA replication > preinitiation > helicase auxiliary factor (CDT1)
Dioscorea dumetorum, MapMan bin assignment (PLAZA 5.0)

Identifier: 13.2.1.3
Parent bin: Cell cycle organisation > DNA replication > preinitiation

Genes assigned to this bin (3):
- DDU382G0001
- DDU407G0069
- DDU407G0562
